Taurine and hypotaurine metabolism - Zygotorulaspora mrakii
KEGG pathway zmk00430
Organism: Zygotorulaspora mrakii (Eukaryotes > Fungi > Ascomycetes > Saccharomycetes)
Genes are placed on KEGG's reference pathway by orthology. The organism may not use every step.
Only part of this genome's gene assignments is listed here.
Class: Metabolism > Metabolism of other amino acids

Reactions
* L-Cysteate => Taurine. L-Cysteate <=> Taurine + CO2 (R01682, EC 4.1.1.15). Catalysed by glutamate decarboxylase: HG535_0F00670.
* L-Glutamate => 2-Oxoglutarate. L-Glutamate + NAD+ + H2O <=> 2-Oxoglutarate + Ammonia + NADH + H+ (R00243, EC 1.4.1.2). Catalysed by glutamate dehydrogenase: HG535_0G01370.
* Taurine => 5-L-Glutamyl-taurine. (5-L-Glutamyl)-peptide + Taurine <=> Peptide + 5-L-Glutamyl-taurine (R01687, EC 2.3.2.2). Catalysed by gamma-glutamyltranspeptidase / glutathione hydrolase: HG535_0C00320.
* 3-Sulfino-L-alanine => Hypotaurine. 3-Sulfino-L-alanine <=> Hypotaurine + CO2 (R02466, EC 4.1.1.15). Catalysed by glutamate decarboxylase: HG535_0F00670.
